EMBL GEMs Colwellia chukchiensis CGMCC1 9127: Threonine and Lysine Metabolism
Organism: Colwellia chukchiensis CGMCC1 9127
13 reactions and 20 genes.
The model file names no subsystems; reactions are grouped by the subsystem or pathway that their identifiers have in BiGG, VMH, KEGG or MetaCyc, so a group may be only a fragment of its pathway.

- L-Aspartate + ATP ⇌ 4-Phospho-L-aspartate + ADP in the cytosol. Aspartate kinase (EC 2.7.2.4), encoded by WP_085283506.1 or WP_085284553.1 or WP_085285939.1.
- L-Aspartate 4-semialdehyde + NADP+ + Phosphate ⇌ 4-Phospho-L-aspartate + H+ + NADPH in the cytosol. Aspartate-semialdehyde dehydrogenase (EC 1.2.1.11), encoded by WP_085282743.1.
- L-Allo-threonine + NADP+ ⇌ L-2-Amino-3-oxobutanoate + H+ + NADPH in the cytosol. L-allo-threonine dehydrogenase (EC 1.1.1.381), encoded by WP_085285964.1 or WP_085285994.1.
- L-Homoserine + NADP+ ⇌ L-Aspartate 4-semialdehyde + H+ + NADPH in the cytosol. Homoserine dehydrogenase (NADPH) (EC 1.1.1.3), encoded by WP_085283506.1 or WP_085285939.1.
- L-Aspartate 4-semialdehyde + Pyruvate → 2,3-Dihydrodipicolinate + H+ + 2 H2O in the cytosol. Dihydrodipicolinate synthase, encoded by WP_085283445.1 or WP_085284368.1 or WP_085285824.1.
- 2,3-Dihydrodipicolinate + H+ + NADPH → NADP+ + 2,3,4,5-Tetrahydrodipicolinate in the cytosol. Dihydrodipicolinate reductase (NADPH) (EC 1.3.1.26), encoded by WP_085286080.1.
- H2O + Succinyl-CoA + 2,3,4,5-Tetrahydrodipicolinate → CoA + N-Succinyl-2-L-amino-6-oxoheptanedioate in the cytosol. Tetrahydrodipicolinate succinylase (EC 2.3.1.117), encoded by WP_085284071.1 or WP_085284265.1.
- 2-Oxoglutarate + N-Succinyl-LL-2,6-diaminoheptanedioate ⇌ L-Glutamate + N-Succinyl-2-L-amino-6-oxoheptanedioate in the cytosol. Succinyldiaminopimelate transaminase (EC 2.6.1.17), encoded by WP_085285518.1.
- ATP + L-Homoserine → ADP + H+ + O-Phospho-L-homoserine in the cytosol. Homoserine kinase (EC 2.7.1.39), encoded by WP_085283508.1.
- H2O + O-Phospho-L-homoserine → Phosphate + L-Threonine in the cytosol. Threonine synthase (EC 4.2.3.1), encoded by WP_085283510.1.
- H2O + N-Succinyl-LL-2,6-diaminoheptanedioate → LL-2,6-Diaminoheptanedioate + Succinate in the cytosol. Succinyl-diaminopimelate desuccinylase (EC 3.5.1.18), encoded by WP_085282674.1 or WP_085285103.1.
- LL-2,6-Diaminoheptanedioate ⇌ Meso-2,6-Diaminoheptanedioate in the cytosol. Diaminopimelate epimerase (EC 5.1.1.7), encoded by WP_085285120.1.
- Meso-2,6-Diaminoheptanedioate + H+ → CO2 + L-Lysine in the cytosol. Diaminopimelate decarboxylase (EC 4.1.1.20), encoded by WP_085284370.1 or WP_085285121.1.

Genes: WP_085282743.1, WP_085283506.1, WP_085284553.1, WP_085285939.1, WP_085285964.1, WP_085285994.1, WP_085284370.1, WP_085285121.1, WP_085285120.1, WP_085286080.1, WP_085283445.1, WP_085284368.1, WP_085285824.1, WP_085283508.1, WP_085282674.1, WP_085285103.1, WP_085285518.1, WP_085284071.1, WP_085284265.1, WP_085283510.1